# Vesicle trafficking > ER export trafficking > Coat protein II (COPII) coatomer machinery > coat protein complex > Sec23/24 cargo adaptor subcomplex > component Sec23

Organism: Actinidia chinensis
Source: MapMan bin assignment (PLAZA 5.0)

Genes assigned to this bin (8):
Actinidia35824, Actinidia13836, Actinidia31753, Actinidia20853, Actinidia04488, Actinidia29189, Actinidia05813, Actinidia31752

Identifier: 22.1.1.1.3.1
Parent bin: Vesicle trafficking > ER export trafficking > Coat protein II (COPII) coatomer machinery > coat protein complex > Sec23/24 cargo adaptor subcomplex
